A KEGG organism pathway
Organism: Betaproteobacteria bacterium GR16-43 (Prokaryotes > Bacteria > Betaproteobacteria > unclassified Betaproteobacteria)
Projected from a reference pathway through KEGG orthologs, so not all of it need apply to this organism.

Reaction sequence 1
(1) Acetyl-[acyl-carrier protein] + Malonyl-[acyl-carrier protein] => Acetoacetyl-[acp]. Acetyl-[acyl-carrier protein] + Malonyl-[acyl-carrier protein] <=> Acetoacetyl-[acp] + CO2 + Acyl-carrier protein (R04355, EC 2.3.1.179, 2.3.1.41). Catalysed by 3-oxoacyl-[acyl-carrier-protein] synthase I: BWI17_12610; 3-oxoacyl-[acyl-carrier-protein] synthase II: BWI17_14050, BWI17_15895.
(2) Acetoacetyl-[acp] <=> (3R)-3-Hydroxybutanoyl-[acyl-carrier protein]. (3R)-3-Hydroxybutanoyl-[acyl-carrier protein] + NADP+ <=> Acetoacetyl-[acp] + NADPH + H+ (R04533, EC 1.1.1.100). Catalysed by 3-oxoacyl-[acyl-carrier protein] reductase: BWI17_14015, BWI17_14025, BWI17_14055, fabG (BWI17_15885), BWI17_20930.
(3) (3R)-3-Hydroxybutanoyl-[acyl-carrier protein] <=> But-2-enoyl-[acyl-carrier protein]. (3R)-3-Hydroxybutanoyl-[acyl-carrier protein] <=> But-2-enoyl-[acyl-carrier protein] + H2O (R04428, EC 4.2.1.59). Catalysed by 3-hydroxyacyl-[acyl-carrier-protein] dehydratase: BWI17_14040, BWI17_22040.
(4) But-2-enoyl-[acyl-carrier protein] <=> Butyryl-[acp]. Butyryl-[acp] + NAD+ <=> But-2-enoyl-[acyl-carrier protein] + NADH + H+ (R04429, EC 1.3.1.9). Catalysed by enoyl-[acyl-carrier protein] reductase I: BWI17_12925. Alternatively: Butyryl-[acp] + NADP+ <=> But-2-enoyl-[acyl-carrier protein] + NADPH + H+ (R04430, EC 1.3.1.10). Catalysed by enoyl-[acyl-carrier protein] reductase I: BWI17_12925.
(5) Butyryl-[acp] + Malonyl-[acyl-carrier protein] => 3-Oxohexanoyl-[acp]. Butyryl-[acp] + Malonyl-[acyl-carrier protein] <=> 3-Oxohexanoyl-[acp] + CO2 + Acyl-carrier protein (R04952, EC 2.3.1.179, 2.3.1.41). Catalysed by 3-oxoacyl-[acyl-carrier-protein] synthase I: BWI17_12610; 3-oxoacyl-[acyl-carrier-protein] synthase II: BWI17_14050, BWI17_15895.
(6) 3-Oxohexanoyl-[acp] <=> (3R)-3-Hydroxyhexanoyl-[acyl-carrier protein]. (3R)-3-Hydroxyhexanoyl-[acyl-carrier protein] + NADP+ <=> 3-Oxohexanoyl-[acp] + NADPH + H+ (R04953, EC 1.1.1.100). Catalysed by 3-oxoacyl-[acyl-carrier protein] reductase: BWI17_14015, BWI17_14025, BWI17_14055, fabG, BWI17_20930.
(7) (3R)-3-Hydroxyhexanoyl-[acyl-carrier protein] <=> trans-Hex-2-enoyl-[acp]. (3R)-3-Hydroxyhexanoyl-[acyl-carrier protein] <=> trans-Hex-2-enoyl-[acp] + H2O (R04954, EC 4.2.1.59). Catalysed by 3-hydroxyacyl-[acyl-carrier-protein] dehydratase: BWI17_14040, BWI17_22040.
(8) trans-Hex-2-enoyl-[acp] <=> Hexanoyl-[acp]. Hexanoyl-[acp] + NAD+ <=> trans-Hex-2-enoyl-[acp] + NADH + H+ (R04955, EC 1.3.1.9). Catalysed by enoyl-[acyl-carrier protein] reductase I: BWI17_12925. Alternatively: Hexanoyl-[acp] + NADP+ <=> trans-Hex-2-enoyl-[acp] + NADPH + H+ (R04956, EC 1.3.1.10). Catalysed by enoyl-[acyl-carrier protein] reductase I: BWI17_12925.
(9) Hexanoyl-[acp] + Malonyl-[acyl-carrier protein] => 3-Oxooctanoyl-[acp]. Hexanoyl-[acp] + Malonyl-[acyl-carrier protein] <=> 3-Oxooctanoyl-[acp] + CO2 + Acyl-carrier protein (R04957, EC 2.3.1.179, 2.3.1.41). Catalysed by 3-oxoacyl-[acyl-carrier-protein] synthase I: BWI17_12610; 3-oxoacyl-[acyl-carrier-protein] synthase II: BWI17_14050, BWI17_15895.
(10) 3-Oxooctanoyl-[acp] <=> (3R)-3-Hydroxyoctanoyl-[acyl-carrier protein]. (3R)-3-Hydroxyoctanoyl-[acyl-carrier protein] + NADP+ <=> 3-Oxooctanoyl-[acp] + NADPH + H+ (R04536, EC 1.1.1.100). Catalysed by 3-oxoacyl-[acyl-carrier protein] reductase: BWI17_14015, BWI17_14025, BWI17_14055, fabG, BWI17_20930.
(11) (3R)-3-Hydroxyoctanoyl-[acyl-carrier protein] <=> trans-Oct-2-enoyl-[acp]. (3R)-3-Hydroxyoctanoyl-[acyl-carrier protein] <=> trans-Oct-2-enoyl-[acp] + H2O (R04537, EC 4.2.1.59). Catalysed by 3-hydroxyacyl-[acyl-carrier-protein] dehydratase: BWI17_14040, BWI17_22040.
(12) trans-Oct-2-enoyl-[acp] <=> Octanoyl-[acp]. Octanoyl-[acp] + NAD+ <=> trans-Oct-2-enoyl-[acp] + NADH + H+ (R04958, EC 1.3.1.9). Catalysed by enoyl-[acyl-carrier protein] reductase I: BWI17_12925. Alternatively: Octanoyl-[acp] + NADP+ <=> trans-Oct-2-enoyl-[acp] + NADPH + H+ (R04959, EC 1.3.1.10). Catalysed by enoyl-[acyl-carrier protein] reductase I: BWI17_12925.
(13) Octanoyl-[acp] + Malonyl-[acyl-carrier protein] => 3-Oxodecanoyl-[acp]. Octanoyl-[acp] + Malonyl-[acyl-carrier protein] <=> 3-Oxodecanoyl-[acp] + CO2 + Acyl-carrier protein (R04960, EC 2.3.1.179, 2.3.1.41). Catalysed by 3-oxoacyl-[acyl-carrier-protein] synthase I: BWI17_12610; 3-oxoacyl-[acyl-carrier-protein] synthase II: BWI17_14050, BWI17_15895.
(14) 3-Oxodecanoyl-[acp] <=> (3R)-3-Hydroxydecanoyl-[acyl-carrier protein]. (3R)-3-Hydroxydecanoyl-[acyl-carrier protein] + NADP+ <=> 3-Oxodecanoyl-[acp] + NADPH (R04534, EC 1.1.1.100). Catalysed by 3-oxoacyl-[acyl-carrier protein] reductase: BWI17_14015, BWI17_14025, BWI17_14055, fabG, BWI17_20930.
(15) (3R)-3-Hydroxydecanoyl-[acyl-carrier protein] <=> trans-Dec-2-enoyl-[acp]. (3R)-3-Hydroxydecanoyl-[acyl-carrier protein] <=> trans-Dec-2-enoyl-[acp] + H2O (R04535, EC 4.2.1.59). Catalysed by 3-hydroxyacyl-[acyl-carrier-protein] dehydratase: BWI17_14040, BWI17_22040.
(16) trans-Dec-2-enoyl-[acp] <=> Decanoyl-[acp]. Decanoyl-[acp] + NAD+ <=> trans-Dec-2-enoyl-[acp] + NADH + H+ (R04961, EC 1.3.1.9). Catalysed by enoyl-[acyl-carrier protein] reductase I: BWI17_12925. Alternatively: Decanoyl-[acp] + NADP+ <=> trans-Dec-2-enoyl-[acp] + NADPH + H+ (R04962, EC 1.3.1.10). Catalysed by enoyl-[acyl-carrier protein] reductase I: BWI17_12925.
(17) Decanoyl-[acp] + Malonyl-[acyl-carrier protein] => 3-Oxododecanoyl-[acp]. Decanoyl-[acp] + Malonyl-[acyl-carrier protein] <=> 3-Oxododecanoyl-[acp] + CO2 + Acyl-carrier protein (R04963, EC 2.3.1.179, 2.3.1.41). Catalysed by 3-oxoacyl-[acyl-carrier-protein] synthase I: BWI17_12610; 3-oxoacyl-[acyl-carrier-protein] synthase II: BWI17_14050, BWI17_15895.
(18) 3-Oxododecanoyl-[acp] <=> (3R)-3-Hydroxydodecanoyl-[acyl-carrier protein]. (3R)-3-Hydroxydodecanoyl-[acyl-carrier protein] + NADP+ <=> 3-Oxododecanoyl-[acp] + NADPH + H+ (R04964, EC 1.1.1.100). Catalysed by 3-oxoacyl-[acyl-carrier protein] reductase: BWI17_14015, BWI17_14025, BWI17_14055, fabG, BWI17_20930.
(19) (3R)-3-Hydroxydodecanoyl-[acyl-carrier protein] <=> trans-Dodec-2-enoyl-[acp]. (3R)-3-Hydroxydodecanoyl-[acyl-carrier protein] <=> trans-Dodec-2-enoyl-[acp] + H2O (R04965, EC 4.2.1.59). Catalysed by 3-hydroxyacyl-[acyl-carrier-protein] dehydratase: BWI17_14040, BWI17_22040.
(20) trans-Dodec-2-enoyl-[acp] <=> Dodecanoyl-[acyl-carrier protein]. Dodecanoyl-[acyl-carrier protein] + NAD+ <=> trans-Dodec-2-enoyl-[acp] + NADH + H+ (R04724, EC 1.3.1.9). Catalysed by enoyl-[acyl-carrier protein] reductase I: BWI17_12925. Alternatively: Dodecanoyl-[acyl-carrier protein] + NADP+ <=> trans-Dodec-2-enoyl-[acp] + NADPH + H+ (R04725, EC 1.3.1.10). Catalysed by enoyl-[acyl-carrier protein] reductase I: BWI17_12925.
(21) Dodecanoyl-[acyl-carrier protein] + Malonyl-[acyl-carrier protein] => 3-Oxotetradecanoyl-[acp]. Dodecanoyl-[acyl-carrier protein] + Malonyl-[acyl-carrier protein] <=> 3-Oxotetradecanoyl-[acp] + CO2 + Acyl-carrier protein (R04726, EC 2.3.1.179, 2.3.1.41). Catalysed by 3-oxoacyl-[acyl-carrier-protein] synthase I: BWI17_12610; 3-oxoacyl-[acyl-carrier-protein] synthase II: BWI17_14050, BWI17_15895.
(22) 3-Oxotetradecanoyl-[acp] <=> (3R)-3-Hydroxytetradecanoyl-[acyl-carrier protein]. (3R)-3-Hydroxytetradecanoyl-[acyl-carrier protein] + NADP+ <=> 3-Oxotetradecanoyl-[acp] + NADPH + H+ (R04566, EC 1.1.1.100). Catalysed by 3-oxoacyl-[acyl-carrier protein] reductase: BWI17_14015, BWI17_14025, BWI17_14055, fabG, BWI17_20930.
(23) (3R)-3-Hydroxytetradecanoyl-[acyl-carrier protein] <=> trans-Tetradec-2-enoyl-[acp]. (3R)-3-Hydroxytetradecanoyl-[acyl-carrier protein] <=> trans-Tetradec-2-enoyl-[acp] + H2O (R04568, EC 4.2.1.59). Catalysed by 3-hydroxyacyl-[acyl-carrier-protein] dehydratase: BWI17_14040, BWI17_22040.
(24) trans-Tetradec-2-enoyl-[acp] <=> Tetradecanoyl-[acp]. Tetradecanoyl-[acp] + NAD+ <=> trans-Tetradec-2-enoyl-[acp] + NADH + H+ (R04966, EC 1.3.1.9). Catalysed by enoyl-[acyl-carrier protein] reductase I: BWI17_12925. Alternatively: Tetradecanoyl-[acp] + NADP+ <=> trans-Tetradec-2-enoyl-[acp] + NADPH + H+ (R04967, EC 1.3.1.10). Catalysed by enoyl-[acyl-carrier protein] reductase I: BWI17_12925.
(25) Tetradecanoyl-[acp] + Malonyl-[acyl-carrier protein] => 3-Oxohexadecanoyl-[acp]. Tetradecanoyl-[acp] + Malonyl-[acyl-carrier protein] <=> 3-Oxohexadecanoyl-[acp] + CO2 + Acyl-carrier protein (R04968, EC 2.3.1.179, 2.3.1.41). Catalysed by 3-oxoacyl-[acyl-carrier-protein] synthase I: BWI17_12610; 3-oxoacyl-[acyl-carrier-protein] synthase II: BWI17_14050, BWI17_15895.
(26) 3-Oxohexadecanoyl-[acp] <=> (3R)-3-Hydroxypalmitoyl-[acyl-carrier protein]. (3R)-3-Hydroxypalmitoyl-[acyl-carrier protein] + NADP+ <=> 3-Oxohexadecanoyl-[acp] + NADPH + H+ (R04543, EC 1.1.1.100). Catalysed by 3-oxoacyl-[acyl-carrier protein] reductase: BWI17_14015, BWI17_14025, BWI17_14055, fabG, BWI17_20930.
(27) (3R)-3-Hydroxypalmitoyl-[acyl-carrier protein] <=> trans-Hexadec-2-enoyl-[acp]. (3R)-3-Hydroxypalmitoyl-[acyl-carrier protein] <=> trans-Hexadec-2-enoyl-[acp] + H2O (R04544, EC 4.2.1.59). Catalysed by 3-hydroxyacyl-[acyl-carrier-protein] dehydratase: BWI17_14040, BWI17_22040.
(28) trans-Hexadec-2-enoyl-[acp] <=> Hexadecanoyl-[acp]. Hexadecanoyl-[acp] + NAD+ <=> trans-Hexadec-2-enoyl-[acp] + NADH + H+ (R04969, EC 1.3.1.9). Catalysed by enoyl-[acyl-carrier protein] reductase I: BWI17_12925. Alternatively: Hexadecanoyl-[acp] + NADP+ <=> trans-Hexadec-2-enoyl-[acp] + NADPH + H+ (R04970, EC 1.3.1.10). Catalysed by enoyl-[acyl-carrier protein] reductase I: BWI17_12925.

Reaction sequence 2 (genes listed for only part of it)
(1) Acetyl-CoA <=> Malonyl-CoA. ATP + Acetyl-CoA + HCO3- <=> ADP + Orthophosphate + Malonyl-CoA (R00742, EC 6.4.1.2). Catalysed by acetyl-CoA carboxylase, biotin carboxylase subunit: BWI17_05780; acetyl-CoA carboxylase carboxyl transferase subunit alpha: BWI17_12685; acetyl-CoA carboxylase carboxyl transferase subunit beta: BWI17_19085; acetyl-CoA carboxylase biotin carboxyl carrier protein: BWI17_05785.
(2) Malonyl-CoA => Malonyl-[acyl-carrier protein]. Malonyl-CoA + Acyl-carrier protein <=> CoA + Malonyl-[acyl-carrier protein] (R01626, EC 2.3.1.39). Catalysed by [acyl-carrier-protein] S-malonyltransferase: BWI17_15880.
(3) From the substrate of step 1: Acetyl-CoA => Acetyl-[acyl-carrier protein]. Reaction R01624. No gene is listed for this step.
(4) Acetyl-[acyl-carrier protein] + Malonyl-[acyl-carrier protein] => Acetoacetyl-[acp]. Reaction R04355 (BWI17_12610, BWI17_14050, BWI17_15895), as in step 1 of reaction sequence 1.
Alternative to steps 3-4: Acetyl-CoA + Malonyl-[acyl-carrier protein] => Acetoacetyl-[acp]. Acetyl-CoA + Malonyl-[acyl-carrier protein] <=> Acetoacetyl-[acp] + CoA + CO2 (R10707, EC 2.3.1.180). Catalysed by 3-oxoacyl-[acyl-carrier-protein] synthase III: BWI17_15875.

Further reactions
Hexadecanoic acid => Palmitoyl-CoA. ATP + Hexadecanoic acid + CoA <=> AMP + Palmitoyl-CoA + Diphosphate (R01280, EC 6.2.1.3). Catalysed by long-chain-fatty-acid---CoA ligase: BWI17_00995, BWI17_16015, BWI17_16990.
Acyl-[acyl-carrier protein] + Malonyl-[acyl-carrier protein] => 3-Oxoacyl-[acyl-carrier protein]. Acyl-[acyl-carrier protein] + Malonyl-[acyl-carrier protein] <=> 3-Oxoacyl-[acyl-carrier protein] + CO2 + Acyl-carrier protein (R02768, EC 2.3.1.179, 2.3.1.41). Catalysed by 3-oxoacyl-[acyl-carrier-protein] synthase I: BWI17_12610; 3-oxoacyl-[acyl-carrier-protein] synthase II: BWI17_14050, BWI17_15895.
3-Oxoacyl-[acyl-carrier protein] <=> (3R)-3-Hydroxyacyl-[acyl-carrier protein]. (3R)-3-Hydroxyacyl-[acyl-carrier protein] + NADP+ <=> 3-Oxoacyl-[acyl-carrier protein] + NADPH + H+ (R02767, EC 1.1.1.100). Catalysed by 3-oxoacyl-[acyl-carrier protein] reductase: BWI17_14015, BWI17_14025, BWI17_14055, fabG, BWI17_20930.
(3R)-3-Hydroxyacyl-[acyl-carrier protein] <=> trans-2,3-Dehydroacyl-[acyl-carrier protein]. (3R)-3-Hydroxyacyl-[acyl-carrier protein] <=> trans-2,3-Dehydroacyl-[acyl-carrier protein] + H2O (R10208, EC 4.2.1.59). Catalysed by 3-hydroxyacyl-[acyl-carrier-protein] dehydratase: BWI17_14040, BWI17_22040.
trans-2,3-Dehydroacyl-[acyl-carrier protein] <=> Acyl-[acyl-carrier protein]. Acyl-[acyl-carrier protein] + NAD+ <=> trans-2,3-Dehydroacyl-[acyl-carrier protein] + NADH + H+ (R01403, EC 1.3.1.9). Catalysed by enoyl-[acyl-carrier protein] reductase I: BWI17_12925.
trans-2,3-Dehydroacyl-[acyl-carrier protein] <=> Acyl-[acyl-carrier protein]. Acyl-[acyl-carrier protein] + NADP+ <=> trans-2,3-Dehydroacyl-[acyl-carrier protein] + NADPH + H+ (R01404, EC 1.3.1.10). Catalysed by enoyl-[acyl-carrier protein] reductase I: BWI17_12925.
Hexadecanoyl-[acp] + Malonyl-[acyl-carrier protein] => 3-Oxostearoyl-[acp]. Hexadecanoyl-[acp] + Malonyl-[acyl-carrier protein] <=> 3-Oxostearoyl-[acp] + Acyl-carrier protein + CO2 (R07762, EC 2.3.1.179, 2.3.1.41). Catalysed by 3-oxoacyl-[acyl-carrier-protein] synthase I: BWI17_12610; 3-oxoacyl-[acyl-carrier-protein] synthase II: BWI17_14050, BWI17_15895.
3-Oxostearoyl-[acp] <=> (3R)-3-Hydroxyoctadecanoyl-[acyl-carrier protein]. 3-Oxostearoyl-[acp] + NADPH + H+ <=> (3R)-3-Hydroxyoctadecanoyl-[acyl-carrier protein] + NADP+ (R07763, EC 1.1.1.100). Catalysed by 3-oxoacyl-[acyl-carrier protein] reductase: BWI17_14015, BWI17_14025, BWI17_14055, fabG, BWI17_20930.
(3R)-3-Hydroxyoctadecanoyl-[acyl-carrier protein] <=> (2E)-Octadecenoyl-[acp]. (3R)-3-Hydroxyoctadecanoyl-[acyl-carrier protein] <=> (2E)-Octadecenoyl-[acp] + H2O (R07764, EC 2.3.1.-, 4.2.1.-). Catalysed by 3-hydroxyacyl-[acyl-carrier-protein] dehydratase: BWI17_14040, BWI17_22040.
(2E)-Octadecenoyl-[acp] <=> Octadecanoyl-[acyl-carrier protein]. (2E)-Octadecenoyl-[acp] + NADH + H+ <=> Octadecanoyl-[acyl-carrier protein] + NAD+ (R07765, EC 1.3.1.9). Catalysed by enoyl-[acyl-carrier protein] reductase I: BWI17_12925.
Long-chain fatty acid => Long-chain acyl-CoA. ATP + Long-chain fatty acid + CoA <=> AMP + Diphosphate + Long-chain acyl-CoA (R00390, EC 6.2.1.3). Catalysed by long-chain-fatty-acid---CoA ligase: BWI17_00995, BWI17_16015, BWI17_16990.

Other genes on the map
BWI17_12635: acyl carrier protein [K02078]
BWI17_15890: acyl carrier protein [K02078]

The pathway described above: Fatty acid biosynthesis - Betaproteobacteria bacterium GR16-43
KEGG pathway beba00061
Class: Metabolism > Lipid metabolism

Modules complete in this genome
beta-Oxidation, acyl-CoA synthesis (M00086)
Fatty acid biosynthesis, initiation (M00082)
Fatty acid biosynthesis, elongation (M00083)
